Pathway: Aminoacyl-tRNA biosynthesis - Allobosea sp. Tri-49
KEGG pathway boi00970
Organism: Allobosea sp. Tri-49 (Prokaryotes > Bacteria > Alphaproteobacteria > Allobosea)
Derived from the reference map by orthology, which does not show that the pathway is active here.
Class: Genetic Information Processing > Translation

## Reactions
* L-Tyrosine => L-Tyrosyl-tRNA(Tyr). ATP + L-Tyrosine + tRNA(Tyr) <=> AMP + Diphosphate + L-Tyrosyl-tRNA(Tyr) (R02918, EC 6.1.1.1). Catalysed by tyrosyl-tRNA synthetase: BLM15_05475.
* L-Alanine => L-Alanyl-tRNA. ATP + L-Alanine + tRNA(Ala) <=> AMP + Diphosphate + L-Alanyl-tRNA (R03038, EC 6.1.1.7). Catalysed by alanyl-tRNA synthetase: BLM15_02390.
* L-Arginine => L-Arginyl-tRNA(Arg). ATP + L-Arginine + tRNA(Arg) <=> AMP + Diphosphate + L-Arginyl-tRNA(Arg) (R03646, EC 6.1.1.19). Catalysed by arginyl-tRNA synthetase: BLM15_04465.
* L-Asparaginyl-tRNA(Asn) => L-Aspartyl-tRNA(Asn). L-Asparaginyl-tRNA(Asn) + L-Glutamate + Orthophosphate + ADP <=> L-Aspartyl-tRNA(Asn) + L-Glutamine + ATP + H2O (R04212, EC 6.3.5.6). Catalysed by aspartyl-tRNA(Asn)/glutamyl-tRNA(Gln) amidotransferase subunit A: gatA (BLM15_06675), BLM15_10650, BLM15_13080, BLM15_27435; aspartyl-tRNA(Asn)/glutamyl-tRNA(Gln) amidotransferase subunit B: gatB (BLM15_08400); aspartyl-tRNA(Asn)/glutamyl-tRNA(Gln) amidotransferase subunit C: BLM15_06680.
* L-Cysteine => L-Cysteinyl-tRNA(Cys). ATP + L-Cysteine + tRNA(Cys) <=> AMP + Diphosphate + L-Cysteinyl-tRNA(Cys) (R03650, EC 6.1.1.16). Catalysed by cysteinyl-tRNA synthetase: BLM15_11135.
* Glutaminyl-tRNA => L-Glutamyl-tRNA(Gln). Glutaminyl-tRNA + L-Glutamate + Orthophosphate + ADP <=> L-Glutamyl-tRNA(Gln) + L-Glutamine + ATP + H2O (R03905, EC 6.3.5.7). Catalysed by aspartyl-tRNA(Asn)/glutamyl-tRNA(Gln) amidotransferase subunit A: gatA, BLM15_10650, BLM15_13080, BLM15_27435; aspartyl-tRNA(Asn)/glutamyl-tRNA(Gln) amidotransferase subunit B: gatB; aspartyl-tRNA(Asn)/glutamyl-tRNA(Gln) amidotransferase subunit C: BLM15_06680.
* Glycine => Glycyl-tRNA(Gly). ATP + Glycine + tRNA(Gly) <=> AMP + Diphosphate + Glycyl-tRNA(Gly) (R03654, EC 6.1.1.14). Catalysed by glycyl-tRNA synthetase alpha chain: BLM15_14605; glycyl-tRNA synthetase beta chain: BLM15_14600.
* L-Histidine => L-Histidyl-tRNA(His). ATP + L-Histidine + tRNA(His) <=> AMP + Diphosphate + L-Histidyl-tRNA(His) (R03655, EC 6.1.1.21). Catalysed by histidyl-tRNA synthetase: BLM15_13225.
* L-Isoleucine => L-Isoleucyl-tRNA(Ile). ATP + L-Isoleucine + tRNA(Ile) <=> AMP + Diphosphate + L-Isoleucyl-tRNA(Ile) (R03656, EC 6.1.1.5). Catalysed by isoleucyl-tRNA synthetase: BLM15_15105.
* L-Leucine => L-Leucyl-tRNA. ATP + L-Leucine + tRNA(Leu) <=> AMP + Diphosphate + L-Leucyl-tRNA (R03657, EC 6.1.1.4). Catalysed by leucyl-tRNA synthetase: BLM15_21425.
* L-Lysine => L-Lysyl-tRNA. ATP + L-Lysine + tRNA(Lys) <=> AMP + Diphosphate + L-Lysyl-tRNA (R03658, EC 6.1.1.6). Catalysed by lysyl-tRNA synthetase, class I: BLM15_27325.
* L-Methionine => L-Methionyl-tRNA. ATP + L-Methionine + tRNA(Met) <=> AMP + Diphosphate + L-Methionyl-tRNA (R03659, EC 6.1.1.10). Catalysed by methionyl-tRNA synthetase: BLM15_05990.
* L-Methionyl-tRNA + 10-Formyltetrahydrofolate <=> Tetrahydrofolate + N-Formylmethionyl-tRNA (R03940, EC 2.1.2.9). Catalysed by methionyl-tRNA formyltransferase: BLM15_16400.
* L-Phenylalanine => L-Phenylalanyl-tRNA(Phe). ATP + L-Phenylalanine + tRNA(Phe) <=> AMP + Diphosphate + L-Phenylalanyl-tRNA(Phe) (R03660, EC 6.1.1.20). Catalysed by phenylalanyl-tRNA synthetase alpha chain: BLM15_14395; phenylalanyl-tRNA synthetase beta chain: BLM15_14385.
* L-Proline => L-Prolyl-tRNA(Pro). ATP + L-Proline + tRNA(Pro) <=> AMP + Diphosphate + L-Prolyl-tRNA(Pro) (R03661, EC 6.1.1.15). Catalysed by prolyl-tRNA synthetase: BLM15_06960.
* L-Serine => L-Seryl-tRNA(Ser). ATP + L-Serine + tRNA(Ser) <=> AMP + Diphosphate + L-Seryl-tRNA(Ser) (R03662, EC 6.1.1.11). Catalysed by seryl-tRNA synthetase: BLM15_09720.
* L-Threonine => L-Threonyl-tRNA(Thr). ATP + L-Threonine + tRNA(Thr) <=> AMP + Diphosphate + L-Threonyl-tRNA(Thr) (R03663, EC 6.1.1.3). Catalysed by threonyl-tRNA synthetase: BLM15_09735.
* L-Tryptophan => L-Tryptophanyl-tRNA(Trp). ATP + L-Tryptophan + tRNA(Trp) <=> AMP + Diphosphate + L-Tryptophanyl-tRNA(Trp) (R03664, EC 6.1.1.2). Catalysed by tryptophanyl-tRNA synthetase: BLM15_21115.
* L-Valine => L-Valyl-tRNA(Val). ATP + L-Valine + tRNA(Val) <=> AMP + Diphosphate + L-Valyl-tRNA(Val) (R03665, EC 6.1.1.9). Catalysed by valyl-tRNA synthetase: BLM15_03500.
* L-Aspartate => L-Aspartyl-tRNA(Asp). tRNA(Asp) + L-Aspartate + ATP <=> L-Aspartyl-tRNA(Asp) + Diphosphate + AMP (R05577, EC 6.1.1.12). Catalysed by aspartyl-tRNA synthetase: BLM15_08270.
* L-Glutamate => L-Glutamyl-tRNA(Glu). tRNA(Glu) + L-Glutamate + ATP <=> L-Glutamyl-tRNA(Glu) + Diphosphate + AMP (R05578, EC 6.1.1.17). Catalysed by glutamyl-tRNA synthetase: BLM15_05725, BLM15_11220.
* L-Serine => L-Seryl-tRNA(Sec). ATP + L-Serine + tRNA(Sec) <=> AMP + Diphosphate + L-Seryl-tRNA(Sec) (R08218, EC 6.1.1.11). Catalysed by seryl-tRNA synthetase: BLM15_09720.

## Other genes on the map
* BLM15_18365: tRNA-Ala [K14218]
* BLM15_20115: tRNA-Ala [K14218]
* BLM15_21810: tRNA-Ala [K14218]
* BLM15_26615: tRNA-Ala [K14218]
* BLM15_08210: tRNA-Arg [K14219]
* BLM15_23285: tRNA-Arg [K14219]
* BLM15_23860: tRNA-Arg [K14219]
* BLM15_24465: tRNA-Arg [K14219]
* BLM15_03455: tRNA-Asn [K14220]
* BLM15_07775: tRNA-Asp [K14221]
* BLM15_03460: tRNA-Cys [K14222]
* BLM15_09075: tRNA-Gln [K14223]
* BLM15_24780: tRNA-Gln [K14223]
* BLM15_06365: tRNA-Glu [K14224]
* BLM15_27890: tRNA-Glu [K14224]
* BLM15_09490: tRNA-Gly [K14225]
* BLM15_20455: tRNA-Gly [K14225]
* BLM15_25910: tRNA-Gly [K14225]
* BLM15_14480: tRNA-His [K14226]
* BLM15_18370: tRNA-Ile [K14227]
* BLM15_21805: tRNA-Ile [K14227]
* BLM15_03385: tRNA-Leu [K14228]
* BLM15_04045: tRNA-Leu [K14228]
* BLM15_07840: tRNA-Leu [K14228]
* BLM15_17580: tRNA-Leu [K14228]
* BLM15_22740: tRNA-Leu [K14228]
* BLM15_01980: tRNA-Lys [K14229]
* BLM15_06540: tRNA-Lys [K14229]
* BLM15_00910: tRNA-Met [K14230]
* BLM15_18350: tRNA-Met [K14230]
* BLM15_21825: tRNA-Met [K14230]
* BLM15_25390: tRNA-Met [K14230]
* BLM15_11020: tRNA-Phe [K14231]
* BLM15_08220: tRNA-Pro [K14232]
* BLM15_10020: tRNA-Pro [K14232]
* BLM15_24785: tRNA-Pro [K14232]
* BLM15_06015: tRNA-Ser [K14233]
* BLM15_10930: tRNA-Ser [K14233]
* BLM15_16805: tRNA-Ser [K14233]
* BLM15_26120: tRNA-Ser [K14233]
* BLM15_09560: tRNA-Thr [K14234]
* BLM15_15735: tRNA-Thr [K14234]
* BLM15_16140: tRNA-Thr [K14234]
* BLM15_03610: tRNA-Trp [K14235]
* BLM15_09515: tRNA-Tyr [K14236]
* BLM15_07800: tRNA-Val [K14237]
* BLM15_11320: tRNA-Val [K14237]
* BLM15_23640: tRNA-Val [K14237]
